Pathway: Glycosaminoglycan biosynthesis - keratan sulfate - Pygoscelis adeliae (Adelie penguin)
KEGG pathway padl00533
Organism: Pygoscelis adeliae (Adelie penguin) (Eukaryotes > Animals > Birds > other Neoaves)
The steps and any description are KEGG's general ones. This genome's genes are matched to them by orthology.
Only part of this genome's gene assignments is listed here.
Class: Metabolism > Glycan biosynthesis and metabolism

Genes
  FUT8 (103921727): alpha-(1,6)-fucosyltransferase [K00717; EC 2.4.1.68]
  B3GNT2 (103919575): UDP-GlcNAc:betaGal beta-1,3-N-acetylglucosaminyltransferase 2 [K00741; EC 2.4.1.149]
  ST3GAL1 (103916389): CMP-N-acetylneuraminate-beta-galactosamide- alpha-2,3-sialyltransferase 1 [K00780; EC 2.4.3.2, 2.4.3.4]
  ST3GAL3 (103924072): CMP-N-acetylneuraminate-beta-1,4-galactoside alpha-2,3-sialyltransferase isoform X1 [K00781; EC 2.4.3.6]
  CHST1 (103912826): carbohydrate sulfotransferase 1 [K01022; EC 2.8.2.21]
  CHST2 (103917918): carbohydrate 6-sulfotransferase 2 [K04745; EC 2.8.2.-]
  CHST4 (103916509): carbohydrate 6-sulfotransferase 4 [K04746; EC 2.8.2.-]
  B4GALT1 (103921076): beta-1,4-galactosyltransferase 1 [K07966; EC 2.4.1.22, 2.4.1.90, 2.4.1.38, 2.4.1.-]
  B4GALT3 (103922311): beta-1,4-galactosyltransferase 3 [K07968; EC 2.4.1.90, 2.4.1.38, 2.4.1.-]
  B4GALT4 (103921433): beta-1,4-galactosyltransferase 4 [K07969; EC 2.4.1.90, 2.4.1.275, 2.4.1.-]
  B3GNT7 (103916569): beta-1,3-N-acetylglucosaminyltransferase 7 [K09664; EC 2.4.1.-]
  103916511: carbohydrate 6-sulfotransferase 6 [K09671; EC 2.8.2.-]
